Purine and Pyrimidine Biosynthesis in Niabella aurantiaca DSM 17617
Subsystem of EMBL GEMs Niabella aurantiaca DSM 17617, a genome-scale metabolic model of Niabella aurantiaca DSM 17617. It holds 23 reactions and 22 genes.
The model file names no subsystems; reactions are grouped by the subsystem or pathway that their identifiers have in BiGG, VMH, KEGG or MetaCyc, so a group may be only a fragment of its pathway.

reaction | equation | compartment | EC | gene rule | PMID
ADSS: Adenylosuccinate synthase | L-Aspartate + GTP + IMP => N6-(1,2-Dicarboxyethyl)-AMP + GDP + 2 H+ + Phosphate | cytosol | 6.3.4.4 | WP_018626025.1 | -
ADSL1r: Adenylsuccinate lyase | N6-(1,2-Dicarboxyethyl)-AMP <=> AMP + Fumarate | cytosol | 4.3.2.2 | WP_018627544.1 | -
ADSL2r: Adenylosuccinate lyase | (S)-2-[5-Amino-1-(5-phospho-D-ribosyl)imidazole-4-carboxamido]succinate <=> 5-Amino-1-(5-Phospho-D-ribosyl)imidazole-4-carboxamide + Fumarate | cytosol | 4.3.2.2 | WP_018627544.1 | -
AICART: Phosphoribosylaminoimidazolecarboxamide formyltransferase | 10-Formyltetrahydrofolate + 5-Amino-1-(5-Phospho-D-ribosyl)imidazole-4-carboxamide <=> 5-Formamido-1-(5-phospho-D-ribosyl)imidazole-4-carboxamide + 5,6,7,8-Tetrahydrofolate | cytosol | 2.1.2.3 | WP_026309621.1 | -
IMPC: IMP cyclohydrolase | H2O + IMP <=> 5-Formamido-1-(5-phospho-D-ribosyl)imidazole-4-carboxamide | cytosol | 3.5.4.10 | WP_026309621.1 | -
GARFT: Phosphoribosylglycinamide formyltransferase | 10-Formyltetrahydrofolate + N1-(5-Phospho-D-ribosyl)glycinamide <=> N2-Formyl-N1-(5-phospho-D-ribosyl)glycinamide + H+ + 5,6,7,8-Tetrahydrofolate | cytosol | 2.1.2.2 | WP_018626970.1 | -
PRFGS: Phosphoribosylformylglycinamidine synthase | ATP + N2-Formyl-N1-(5-phospho-D-ribosyl)glycinamide + L-Glutamine + H2O => ADP + 2-(Formamido)-N1-(5-phospho-D-ribosyl)acetamidine + L-Glutamate + H+ + Phosphate | cytosol | 6.3.5.3 | WP_018631013.1 or WP_018631264.1 | -
PRAIS: Phosphoribosylaminoimidazole synthase | ATP + 2-(Formamido)-N1-(5-phospho-D-ribosyl)acetamidine => ADP + 5-amino-1-(5-phospho-D-ribosyl)imidazole + 2 H+ + Phosphate | cytosol | 6.3.3.1 | WP_018628043.1 | -
ASPCT: Aspartate carbamoyltransferase | L-Aspartate + Carbamoyl phosphate => N-Carbamoyl-L-aspartate + H+ + Phosphate | cytosol | 2.1.3.2 | WP_026309631.1 | -
DHORTS: Dihydroorotase | (S)-Dihydroorotate + H2O <=> N-Carbamoyl-L-aspartate + H+ | cytosol | 3.5.2.3 | WP_018628608.1 or WP_018630951.1 | -
CTPS2: CTP synthase (glutamine) | ATP + L-Glutamine + H2O + UTP => ADP + CTP + L-Glutamate + 2 H+ + Phosphate | cytosol | 6.3.4.2 | WP_018631016.1 | -
DHORD2: Dihydoorotic acid dehydrogenase (quinone8) | (S)-Dihydroorotate + Ubiquinone-8 => Orotate + Ubiquinol-8 | cytosol | - | WP_018628504.1 | -
ORPT: Orotate phosphoribosyltransferase | Orotidine 5'-phosphate + Diphosphate <=> Orotate + 5-Phospho-alpha-D-ribose 1-diphosphate | cytosol | 2.4.2.10 | WP_018628939.1 | -
GLUPRT: Glutamine phosphoribosyldiphosphate amidotransferase | L-Glutamine + H2O + 5-Phospho-alpha-D-ribose 1-diphosphate => L-Glutamate + Diphosphate + 5-Phospho-beta-D-ribosylamine | cytosol | 2.4.2.14 | WP_018630365.1 | -
PRAGSr: Phosphoribosylglycinamide synthase | ATP + Glycine + 5-Phospho-beta-D-ribosylamine <=> ADP + N1-(5-Phospho-D-ribosyl)glycinamide + H+ + Phosphate | cytosol | 6.3.4.13 | WP_026309886.1 | -
DHORD5: Dihydroorotic acid (menaquinone-8) | (S)-Dihydroorotate + Menaquinone 8 => Menaquinol 8 + Orotate | cytosol | - | WP_018628504.1 | -
DHORDi: Dihydoorotic acid dehydrogenase  irreversible | (S)-Dihydroorotate + O2 => Hydrogen peroxide + Orotate | cytosol | 1.3.99.11 | WP_018628504.1 | -
IMPD: IMP dehydrogenase | H2O + IMP + NAD+ => H+ + NADH + Xanthosine 5'-phosphate | cytosol | 1.1.1.205 | WP_018626160.1 or WP_026309892.1 | -
GMPS: GMP synthase | ATP + Ammonium + Xanthosine 5'-phosphate => AMP + GMP + 2 H+ + Diphosphate | cytosol | 6.3.5.2 | WP_018629037.1 or WP_018629735.1 | -
GK2: Guanylate kinase  GMPdATP | DATP + GMP <=> DADP + GDP | cytosol | 2.7.4.8 | WP_018627193.1 | -
GMPS2: GMP synthase | ATP + L-Glutamine + H2O + Xanthosine 5'-phosphate => AMP + L-Glutamate + GMP + 2 H+ + Diphosphate | cytosol | 6.3.5.2 | WP_018629037.1 or WP_018629735.1 | -
OMPDC: Orotidine-5'-phosphate decarboxylase | H+ + Orotidine 5'-phosphate => CO2 + UMP | cytosol | 4.1.1.23 | WP_018630896.1 | -
PRASCSi: Phosphoribosylaminoimidazolesuccinocarboxamide synthase | 5-amino-1-(5-phospho-D-ribosyl)imidazole-4-carboxylate + L-Aspartate + ATP => (S)-2-[5-Amino-1-(5-phospho-D-ribosyl)imidazole-4-carboxamido]succinate + ADP + H+ + Phosphate | cytosol | 6.3.2.6 | WP_018628044.1 | -